Organism: Prasinoderma coloniale
Source: MapMan bin assignment (PLAZA 5.0)

Genes assigned to this bin (2):
- PRCOL_00004976
- PRCOL_00006768

MapMan bin: Protein biosynthesis > aminoacyl-tRNA synthetase activities > tryptophan-tRNA ligase
Identifier: 17.2.20
Parent bin: Protein biosynthesis > aminoacyl-tRNA synthetase activities
